UDP-alpha-D-glucuronate biosynthesis in Westerdykella ornata

Class: Nucleotide-sugar biosynthesis. Proteins placed by automatic annotation (unreviewed entries).

Sub-pathway: UDP-alpha-D-glucuronate from UDP-alpha-D-glucose
Step 1 of 1: UDP-glucose 6-dehydrogenase (EC 1.1.1.22). Genes: EI97DRAFT_491314 (A0A6A6JXN3)
  UDP-alpha-D-glucose + 2 NAD(+) + H2O = UDP-alpha-D-glucuronate + 2 NADH + 3 H(+) [RHEA:23596]
